Xylan degradation in Verrucosispora sioxanthis

Class: Glycan degradation. Proteins placed by automatic annotation (unreviewed entries).

Other members. Genes: ENC19_10540 (A0A6M1KVD9), ENC19_15350 (A0A6M1L7I8)
